Organism: Triticum aestivum
Source: MapMan bin assignment (PLAZA 5.0)

Genes assigned to this bin (3):
- LOC123102771 (NAD(P)H-quinone oxidoreductase subunit U, chloroplastic)
- LOC123110994 (NAD(P)H-quinone oxidoreductase subunit U, chloroplastic-like)
- LOC123119914 (NAD(P)H-quinone oxidoreductase subunit U, chloroplastic)

MapMan bin: Photosynthesis > photophosphorylation > chlororespiration > NADH dehydrogenase-like (NDH) complex > electron donor-binding subcomplex E > component NdhU
Identifier: 1.1.8.1.5.3
Parent bin: Photosynthesis > photophosphorylation > chlororespiration > NADH dehydrogenase-like (NDH) complex > electron donor-binding subcomplex E
